Phosphatidylethanolamine biosynthesis in Bacillus aerolatus

Class: Phospholipid metabolism. Proteins placed by automatic annotation (unreviewed entries).

Other members. Genes: F9802_00665 (A0A6I1FJ26)
